Target: Slc20a2
Organism: Rattus norvegicus (translated from human by orthology)
Evidence: text mining, prediction, high-throughput screens or automatic expansion of pathway diagrams; not curated as such by hand
Identifier: Q63488
Protein name: Sodium-dependent phosphate transporter 2

Text-mined or predicted regulation:
Transcription factors without a cited paper, each regulates transcription of Slc20a2: A0A8I5ZMQ8, A6IHU9, Egr1, Ets1, Fos, Foxa1, Foxp1, Gata2, Gata3, Tfap2c [PAZAR, DoRothEA confidence D]; A6JIQ4 [ARACNe-GTEx, ReMap, DoRothEA confidence C]; A6JL60, A6JL80, A6K4S7, Arid2, Brf2, Creb1, Etv4, Irf2, Mafb, Nfe2l1, Nfe2l2, Snai2 [ReMap, DoRothEA confidence D]; Hnf4a [HOCOMOCO, JASPAR, PAZAR, ReMap, DoRothEA confidence B]